EMBL GEMs Salibacterium halotolerans S7: Aromatic Compounds Degradation, B Ketoadipate pathway
Organism: Salibacterium halotolerans S7
7 reactions and 3 genes.
The model file names no subsystems; reactions are grouped by the subsystem or pathway that their identifiers have in BiGG, VMH, KEGG or MetaCyc, so a group may be only a fragment of its pathway.

1. Benzoate 1,2-dioxygenase, EC 1.14.12.10
   H+ + Nicotinamide adenine dinucleotide - reduced + O2 + Benzoate → Nicotinamide adenine dinucleotide + Cis-1,2-Dihydroxycyclohexa-3,5-diene-1-carboxylate  (cytosol)

2. 1,2-dihydrodihydroxybenzoate dehydrogenase, EC 1.3.1.25
   Nicotinamide adenine dinucleotide + Cis-1,2-Dihydroxycyclohexa-3,5-diene-1-carboxylate → CO2 + Nicotinamide adenine dinucleotide - reduced + Catechol  (cytosol)
   Genes: WP_093336440.1

3. Catechol 1,2-dioxygenase;, EC 1.13.11.1
   O2 + Catechol → 2 H+ + Cis,cis-Muconate  (cytosol)

4. Muconate cycloisomerase, EC 5.5.1.1
   H+ + Cis,cis-Muconate ⇌ Mucolactone  (cytosol)
   Genes: WP_093336325.1

5. Mucolactone isomerase, EC 5.3.3.4
   Mucolactone ⇌ 5-Oxo-4,5-dihydrofuran-2-acetate  (cytosol)
   Genes: WP_093339931.1

6. 3-oxoadipate enol-lactone hydrolase, EC 3.1.1.24
   H2O + 5-Oxo-4,5-dihydrofuran-2-acetate → H+ + 3-Oxoadipate  (cytosol)

7. 3-oxoadipate CoA-transferase, EC 2.8.3.6
   Succinyl-CoA + 3-Oxoadipate → 3-Oxoadipyl-CoA + Succinate  (cytosol)